# Cell division > DNA replication > telomere replication > telomerase ribonucleoprotein complex > reverse transcriptase protein component TERT

Organism: Solanum lycopersicum
Source: MapMan bin assignment (MapMan store resource 539)

Genes assigned to this bin (1):
- LOC101244526 (telomerase reverse transcriptase)

Identifier: 13.1.5.1.1
Parent bin: Cell division > DNA replication > telomere replication > telomerase ribonucleoprotein complex
